Peptide metabolism in Bacillus cereus Rock1 3
Subsystem of AGORA2 Bacillus cereus Rock1 3, a genome-scale metabolic model of Bacillus cereus Rock1 3, version 2.01. It holds 19 reactions and 10 genes.

1. alpha-amino acid:NAD+ oxidoreductase (deaminating) (AAAOR)
   alpha-Amino acid + H2O + NAD+ ⇌ 2-Oxocarboxylate + NADH + Ammonium  (cytosol)
   Genes: BCERE0017_RS19785 or I0K03_RS20340 [WP_000171363.1]

2. Hydrolysis of L-alanyl-L-aspartate (ALAASP1c), EC 3.4.11.23
   L-alanyl-L-aspartate + H2O ⇌ L-alanine + L-aspartate  (cytosol)
   Genes: (BCERE0017_RS07175 or BCERE0017_RS00445 or BCERE0017_RS25465 or WP_000628448.1) or BCERE0017_RS23695 or (BCERE0017_RS18115 or BCERE0017_RS19615) or BCERE0017_RS26525

3. Hydrolysis of L-alanyl-L-glutamine (ALAGLN1c), EC 3.4.11.23
   L-alanyl-L-glutamine + H2O ⇌ L-alanine + L-glutamine  (cytosol)
   Genes: (BCERE0017_RS00445 or BCERE0017_RS07175 or WP_000628448.1 or BCERE0017_RS25465) or BCERE0017_RS23695 or (BCERE0017_RS18115 or BCERE0017_RS19615) or BCERE0017_RS26525

4. Hydrolysis of L-alanyl-L-glutamate (ALAGLU1c), EC 3.4.11.23
   L-alanyl-L-glutamate + H2O ⇌ L-alanine + L-glutamate  (cytosol)
   Genes: (BCERE0017_RS00445 or BCERE0017_RS07175 or BCERE0017_RS25465 or WP_000628448.1) or BCERE0017_RS23695 or (BCERE0017_RS18115 or BCERE0017_RS19615) or BCERE0017_RS26525

5. Hydrolysis of L-alanylglycine (ALAGLY1c), EC 3.4.11.23
   L-alanylglycine + H2O ⇌ L-alanine + Glycine  (cytosol)
   Genes: (WP_000628448.1 or BCERE0017_RS25465 or BCERE0017_RS07175 or BCERE0017_RS00445) or BCERE0017_RS23695 or (BCERE0017_RS18115 or BCERE0017_RS19615) or BCERE0017_RS26525

6. Hydrolysis of L-alanyl-L-histidine (ALAHIS1c), EC 3.4.11.23
   L-alanyl-L-histidine + H2O ⇌ L-alanine + L-histidine  (cytosol)
   Genes: (BCERE0017_RS00445 or BCERE0017_RS07175 or WP_000628448.1 or BCERE0017_RS25465) or BCERE0017_RS23695 or (BCERE0017_RS19615 or BCERE0017_RS18115) or BCERE0017_RS26525

7. Hydrolysis of L-alanyl-L-leucine (ALALEU1c), EC 3.4.11.23
   L-alanyl-L-leucine + H2O ⇌ L-alanine + L-leucine  (cytosol)
   Genes: (BCERE0017_RS07175 or BCERE0017_RS00445 or BCERE0017_RS25465 or WP_000628448.1) or BCERE0017_RS23695 or (BCERE0017_RS18115 or BCERE0017_RS19615) or BCERE0017_RS26525

8. Hydrolysis of L-alanyl-L-threonine (ALATHR1c), EC 3.4.11.23
   L-alanyl-L-threonine + H2O ⇌ L-alanine + L-threonine  (cytosol)
   Genes: (BCERE0017_RS25465 or WP_000628448.1 or BCERE0017_RS07175 or BCERE0017_RS00445) or BCERE0017_RS23695 or (BCERE0017_RS19615 or BCERE0017_RS18115) or BCERE0017_RS26525

9. Hydrolysis of L-methionyl-L-alanine (METALA1c), EC 3.4.11.23
   H2O + L-methionyl-L-alanine ⇌ L-alanine + L-methionine  (cytosol)
   Genes: (BCERE0017_RS07175 or BCERE0017_RS00445 or BCERE0017_RS25465 or WP_000628448.1) or BCERE0017_RS23695 or (BCERE0017_RS18115 or BCERE0017_RS19615) or BCERE0017_RS26525

10. Hydrolysis of Glycyl-L-methionine (GLYMET1c), EC 3.4.11.23
   Glycyl-L-methionine + H2O ⇌ Glycine + L-methionine  (cytosol)
   Genes: (BCERE0017_RS25465 or WP_000628448.1 or BCERE0017_RS07175 or BCERE0017_RS00445) or BCERE0017_RS23695 or (BCERE0017_RS19615 or BCERE0017_RS18115) or BCERE0017_RS26525

11. Hydrolysis of Glycyl-L-asparagine (GLYASN1c), EC 3.4.11.23
   Glycyl-L-asparagine + H2O ⇌ L-asparagine + Glycine  (cytosol)
   Genes: (BCERE0017_RS07175 or BCERE0017_RS00445 or WP_000628448.1 or BCERE0017_RS25465) or BCERE0017_RS23695 or (BCERE0017_RS19615 or BCERE0017_RS18115) or BCERE0017_RS26525

12. Hydrolysis of Glycyl-L-aspartate (GLYASP1c), EC 3.4.11.23
   Glycyl-L-aspartate + H2O ⇌ L-aspartate + Glycine  (cytosol)
   Genes: (BCERE0017_RS00445 or BCERE0017_RS07175 or WP_000628448.1 or BCERE0017_RS25465) or BCERE0017_RS23695 or (BCERE0017_RS18115 or BCERE0017_RS19615) or BCERE0017_RS26525

13. Hydrolysis of Glycyl-L-glutamine (GLYGLN1c), EC 3.4.11.23
   Glycyl-L-glutamine + H2O ⇌ L-glutamine + Glycine  (cytosol)
   Genes: (BCERE0017_RS00445 or BCERE0017_RS07175 or WP_000628448.1 or BCERE0017_RS25465) or BCERE0017_RS23695 or (BCERE0017_RS19615 or BCERE0017_RS18115) or BCERE0017_RS26525

14. Hydrolysis of Glycyl-L-glutamate (GLYGLU1c), EC 3.4.11.23
   Glycyl-L-glutamate + H2O ⇌ L-glutamate + Glycine  (cytosol)
   Genes: (BCERE0017_RS00445 or BCERE0017_RS07175 or WP_000628448.1 or BCERE0017_RS25465) or BCERE0017_RS23695 or (BCERE0017_RS19615 or BCERE0017_RS18115) or BCERE0017_RS26525

15. Hydrolysis of Glycylleucine (GLYLEUHYDROc), EC 3.4.11.2
   Glycylleucine + H2O ⇌ Glycine + L-leucine  (cytosol)
   Genes: (WP_000628448.1 or BCERE0017_RS25465 or BCERE0017_RS07175 or BCERE0017_RS00445) or BCERE0017_RS23695 or (BCERE0017_RS19615 or BCERE0017_RS18115) or BCERE0017_RS26525

16. Hydrolysis of Glycylphenylalanine (GLYPHEHYc), EC 3.4.11.2
   Glycylphenylalanine + H2O ⇌ Glycine + L-phenylalanine  (cytosol)
   Genes: (BCERE0017_RS07175 or BCERE0017_RS00445 or BCERE0017_RS25465 or WP_000628448.1) or BCERE0017_RS23695 or (BCERE0017_RS18115 or BCERE0017_RS19615) or BCERE0017_RS26525

17. Hydrolysis of Prolylglycine (GLYPROPRO1c), EC 3.4.13.18
   Glycylproline + H2O ⇌ Glycine + L-proline  (cytosol)
   Genes: (BCERE0017_RS00445 or BCERE0017_RS07175 or BCERE0017_RS25465 or WP_000628448.1) or BCERE0017_RS23695 or (BCERE0017_RS18115 or BCERE0017_RS19615) or BCERE0017_RS26525

18. Hydrolysis of Glycyl-L-tyrosine (GLYTYR1c), EC 3.4.11.23
   Glycyl-L-tyrosine + H2O ⇌ Glycine + L-tyrosine  (cytosol)
   Genes: (BCERE0017_RS25465 or WP_000628448.1 or BCERE0017_RS07175 or BCERE0017_RS00445) or BCERE0017_RS23695 or (BCERE0017_RS19615 or BCERE0017_RS18115) or BCERE0017_RS26525

19. Gly-Cys aminopeptidase (AMPTASEGC)
   Gly-Cys + H2O → L-cysteine + Glycine  (cytosol)
   Genes: (BCERE0017_RS25465 or WP_000628448.1 or BCERE0017_RS00445 or BCERE0017_RS07175) or BCERE0017_RS23695 or (BCERE0017_RS18115 or BCERE0017_RS19615) or BCERE0017_RS26525